Peptidoglycan biosynthesis - Staphylococcus aureus subsp. aureus Newman
KEGG pathway sae00550
Organism: Staphylococcus aureus subsp. aureus Newman (Prokaryotes > Bacteria > Bacilli > Staphylococcus)
The steps and any description are KEGG's general ones. This genome's genes are matched to them by orthology.
Class: Metabolism > Glycan biosynthesis and metabolism

[Reactions]
UDP-N-acetyl-alpha-D-glucosamine => UDP-N-acetyl-3-(1-carboxyvinyl)-D-glucosamine. Phosphoenolpyruvate + UDP-N-acetyl-alpha-D-glucosamine <=> UDP-N-acetyl-3-(1-carboxyvinyl)-D-glucosamine + Orthophosphate (R00660, EC 2.5.1.7). Catalysed by UDP-N-acetylglucosamine 1-carboxyvinyltransferase: murA (NWMN_2004), murZ (NWMN_2028).
UDP-N-acetyl-3-(1-carboxyvinyl)-D-glucosamine => UDP-N-acetylmuramate. UDP-N-acetylmuramate + NAD+ <=> UDP-N-acetyl-3-(1-carboxyvinyl)-D-glucosamine + NADH + H+ (R03191, EC 1.3.1.98). Catalysed by UDP-N-acetylmuramate dehydrogenase: murB (NWMN_0707).
UDP-N-acetylmuramate => UDP-N-acetylmuramoyl-L-alanine. ATP + UDP-N-acetylmuramate + L-Alanine <=> ADP + Orthophosphate + UDP-N-acetylmuramoyl-L-alanine (R03193, EC 6.3.2.8). Catalysed by UDP-N-acetylmuramate--alanine ligase: murC (NWMN_1633).
UDP-N-acetylmuramoyl-L-alanine => UDP-N-acetylmuramoyl-L-alanyl-D-glutamate. ATP + UDP-N-acetylmuramoyl-L-alanine + D-Glutamate <=> ADP + Orthophosphate + UDP-N-acetylmuramoyl-L-alanyl-D-glutamate (R02783, EC 6.3.2.9). Catalysed by UDP-N-acetylmuramoylalanine--D-glutamate ligase: mruD (NWMN_1093).
UDP-N-acetylmuramoyl-L-alanyl-D-glutamate => UDP-N-acetylmuramoyl-L-alanyl-gamma-D-glutamyl-L-lysine. ATP + UDP-N-acetylmuramoyl-L-alanyl-D-glutamate + L-Lysine <=> ADP + Orthophosphate + UDP-N-acetylmuramoyl-L-alanyl-gamma-D-glutamyl-L-lysine (R02786, EC 6.3.2.7). Catalysed by UDP-N-acetylmuramoyl-L-alanyl-D-glutamate-L-lysine ligase: murE (NWMN_0888).
UDP-N-acetylmuramoyl-L-alanyl-gamma-D-glutamyl-L-lysine + D-Alanyl-D-alanine => UDPMurNAc(oyl-L-Ala-D-gamma-Glu-L-Lys-D-Ala-D-Ala). ATP + UDP-N-acetylmuramoyl-L-alanyl-gamma-D-glutamyl-L-lysine + D-Alanyl-D-alanine <=> ADP + Orthophosphate + UDPMurNAc(oyl-L-Ala-D-gamma-Glu-L-Lys-D-Ala-D-Ala) (R04573, EC 6.3.2.10). Catalysed by UDP-N-acetylmuramoyl-tripeptide--D-alanyl-D-alanine ligase: murF (NWMN_1986).
UDPMurNAc(oyl-L-Ala-D-gamma-Glu-L-Lys-D-Ala-D-Ala) + di-trans,poly-cis-Undecaprenyl phosphate => MurAc(oyl-L-Ala-D-gamma-Glu-L-Lys-D-Ala-D-Ala)-diphospho-undecaprenol. UDPMurNAc(oyl-L-Ala-D-gamma-Glu-L-Lys-D-Ala-D-Ala) + di-trans,poly-cis-Undecaprenyl phosphate <=> UMP + MurAc(oyl-L-Ala-D-gamma-Glu-L-Lys-D-Ala-D-Ala)-diphospho-undecaprenol (R05629, EC 2.7.8.13). Catalysed by phospho-N-acetylmuramoyl-pentapeptide-transferase: mraY (NWMN_1092).
MurAc(oyl-L-Ala-D-gamma-Glu-L-Lys-D-Ala-D-Ala)-diphospho-undecaprenol => Undecaprenyl-diphospho-N-acetylmuramoyl-(N-acetylglucosamine)-L-alanyl-gamma-D-glutamyl-L-lysyl-D-alanyl-D-alanine. MurAc(oyl-L-Ala-D-gamma-Glu-L-Lys-D-Ala-D-Ala)-diphospho-undecaprenol + UDP-N-acetyl-alpha-D-glucosamine <=> Undecaprenyl-diphospho-N-acetylmuramoyl-(N-acetylglucosamine)-L-alanyl-gamma-D-glutamyl-L-lysyl-D-alanyl-D-alanine + UDP (R05662, EC 2.4.1.227). Catalysed by UDP-N-acetylglucosamine--N-acetylmuramyl-(pentapeptide) pyrophosphoryl-undecaprenol N-acetylglucosamine transferase: murG (NWMN_1330).
Undecaprenyl-diphospho-N-acetylmuramoyl-(N-acetylglucosamine)-L-alanyl-gamma-D-glutamyl-L-lysyl-D-alanyl-D-alanine => Undecaprenyl-diphospho-N-acetylmuramoyl-(N-acetylglucosamine)-L-alanyl-D-isoglutaminyl-L-lysyl-D-alanyl-D-alanine. ATP + Undecaprenyl-diphospho-N-acetylmuramoyl-(N-acetylglucosamine)-L-alanyl-gamma-D-glutamyl-L-lysyl-D-alanyl-D-alanine + Ammonia <=> ADP + Orthophosphate + Undecaprenyl-diphospho-N-acetylmuramoyl-(N-acetylglucosamine)-L-alanyl-D-isoglutaminyl-L-lysyl-D-alanyl-D-alanine (R05030, EC 6.3.5.13). Catalysed by lipid II isoglutaminyl synthase (glutamine-hydrolysing): NWMN_1829; lipid II isoglutaminyl synthase (glutamine-hydrolysing): NWMN_1830.
Undecaprenyl-diphospho-N-acetylmuramoyl-(N-acetylglucosamine)-L-alanyl-D-isoglutaminyl-L-lysyl-D-alanyl-D-alanine => Undecaprenyl-diphospho-N-acetylmuramoyl-(N-acetylglucosamine)-L-alanyl-D-isoglutaminyl-L-lysyl-(glycyl)-D-alanyl-D-alanine. Glycyl-tRNA(Gly) + Undecaprenyl-diphospho-N-acetylmuramoyl-(N-acetylglucosamine)-L-alanyl-D-isoglutaminyl-L-lysyl-D-alanyl-D-alanine <=> tRNA(Gly) + Undecaprenyl-diphospho-N-acetylmuramoyl-(N-acetylglucosamine)-L-alanyl-D-isoglutaminyl-L-lysyl-(glycyl)-D-alanyl-D-alanine (R08776, EC 2.3.2.16). Catalysed by peptidoglycan pentaglycine glycine transferase (the first glycine): fmhB (NWMN_2163).
Undecaprenyl-diphospho-N-acetylmuramoyl-(N-acetylglucosamine)-L-alanyl-D-isoglutaminyl-L-lysyl-(glycyl)-D-alanyl-D-alanine => Undecaprenyl-diphospho-N-acetylmuramoyl-(N-acetylglucosamine)-L-alanyl-D-isoglutaminyl-L-lysyl-(glycyl)3-D-alanyl-D-alanine. 2 Glycyl-tRNA(Gly) + Undecaprenyl-diphospho-N-acetylmuramoyl-(N-acetylglucosamine)-L-alanyl-D-isoglutaminyl-L-lysyl-(glycyl)-D-alanyl-D-alanine <=> 2 tRNA(Gly) + Undecaprenyl-diphospho-N-acetylmuramoyl-(N-acetylglucosamine)-L-alanyl-D-isoglutaminyl-L-lysyl-(glycyl)3-D-alanyl-D-alanine (R08777, EC 2.3.2.17). Catalysed by peptidoglycan pentaglycine glycine transferase (the second and third glycine): femA (NWMN_1286).
Undecaprenyl-diphospho-N-acetylmuramoyl-(N-acetylglucosamine)-L-alanyl-D-isoglutaminyl-L-lysyl-(glycyl)3-D-alanyl-D-alanine => Undecaprenyl-diphospho-N-acetylmuramoyl-(N-acetylglucosamine)-L-alanyl-D-isoglutaminyl-L-lysyl-(glycyl)5-D-alanyl-D-alanine. 2 Glycyl-tRNA(Gly) + Undecaprenyl-diphospho-N-acetylmuramoyl-(N-acetylglucosamine)-L-alanyl-D-isoglutaminyl-L-lysyl-(glycyl)3-D-alanyl-D-alanine <=> 2 tRNA(Gly) + Undecaprenyl-diphospho-N-acetylmuramoyl-(N-acetylglucosamine)-L-alanyl-D-isoglutaminyl-L-lysyl-(glycyl)5-D-alanyl-D-alanine (R08778, EC 2.3.2.18). Catalysed by peptidoglycan pentaglycine glycine transferase (the fourth and fifth glycine): femB (NWMN_1287).
UDP-N-acetylmuramoyl-L-alanyl-gamma-D-glutamyl-meso-2,6-diaminopimelate + D-Alanyl-D-alanine => UDP-N-acetylmuramoyl-L-alanyl-D-glutamyl-6-carboxy-L-lysyl-D-alanyl-D-alanine. ATP + UDP-N-acetylmuramoyl-L-alanyl-gamma-D-glutamyl-meso-2,6-diaminopimelate + D-Alanyl-D-alanine <=> ADP + Orthophosphate + UDP-N-acetylmuramoyl-L-alanyl-D-glutamyl-6-carboxy-L-lysyl-D-alanyl-D-alanine (R04617, EC 6.3.2.10). Catalysed by UDP-N-acetylmuramoyl-tripeptide--D-alanyl-D-alanine ligase: murF.
UDP-N-acetylmuramoyl-L-alanyl-D-glutamyl-6-carboxy-L-lysyl-D-alanyl-D-alanine + di-trans,poly-cis-Undecaprenyl phosphate => Undecaprenyl-diphospho-N-acetylmuramoyl-L-alanyl-D-glutamyl-meso-2,6-diaminopimeloyl-D-alanyl-D-alanine. UDP-N-acetylmuramoyl-L-alanyl-D-glutamyl-6-carboxy-L-lysyl-D-alanyl-D-alanine + di-trans,poly-cis-Undecaprenyl phosphate <=> UMP + Undecaprenyl-diphospho-N-acetylmuramoyl-L-alanyl-D-glutamyl-meso-2,6-diaminopimeloyl-D-alanyl-D-alanine (R05630, EC 2.7.8.13). Catalysed by phospho-N-acetylmuramoyl-pentapeptide-transferase: mraY.
Undecaprenyl-diphospho-N-acetylmuramoyl-L-alanyl-D-glutamyl-meso-2,6-diaminopimeloyl-D-alanyl-D-alanine => Undecaprenyl-diphospho-N-acetylmuramoyl-(N-acetylglucosamine)-L-alanyl-D-glutamyl-meso-2,6-diaminopimeloyl-D-alanyl-D-alanine. Undecaprenyl-diphospho-N-acetylmuramoyl-L-alanyl-D-glutamyl-meso-2,6-diaminopimeloyl-D-alanyl-D-alanine + UDP-N-acetyl-alpha-D-glucosamine <=> Undecaprenyl-diphospho-N-acetylmuramoyl-(N-acetylglucosamine)-L-alanyl-D-glutamyl-meso-2,6-diaminopimeloyl-D-alanyl-D-alanine + UDP (R05032, EC 2.4.1.227). Catalysed by UDP-N-acetylglucosamine--N-acetylmuramyl-(pentapeptide) pyrophosphoryl-undecaprenol N-acetylglucosamine transferase: murG.
UDP-N-acetyl-3-(1-carboxyvinyl)-D-glucosamine => UDP-N-acetylmuramate. UDP-N-acetylmuramate + NADP+ <=> UDP-N-acetyl-3-(1-carboxyvinyl)-D-glucosamine + NADPH + H+ (R03192, EC 1.3.1.98). Catalysed by UDP-N-acetylmuramate dehydrogenase: murB.
D-Alanine <=> D-Alanyl-D-alanine. ATP + 2 D-Alanine <=> ADP + Orthophosphate + D-Alanyl-D-alanine (R01150, EC 6.3.2.4). Catalysed by D-alanine-D-alanine ligase: ddl (NWMN_1987).
di-trans,poly-cis-Undecaprenol => di-trans,poly-cis-Undecaprenyl phosphate. ATP + di-trans,poly-cis-Undecaprenol <=> ADP + di-trans,poly-cis-Undecaprenyl phosphate (R05626, EC 2.7.1.66). Catalysed by undecaprenol kinase: NWMN_1472.
trans,trans-Farnesyl diphosphate => di-trans,poly-cis-Undecaprenyl diphosphate. trans,trans-Farnesyl diphosphate + 8 Isopentenyl diphosphate <=> di-trans,poly-cis-Undecaprenyl diphosphate + 8 Diphosphate (R06447, EC 2.5.1.31). Catalysed by undecaprenyl diphosphate synthase: uppS (NWMN_1170).
di-trans,poly-cis-Undecaprenyl diphosphate => di-trans,poly-cis-Undecaprenyl phosphate. di-trans,poly-cis-Undecaprenyl diphosphate + H2O <=> di-trans,poly-cis-Undecaprenyl phosphate + Orthophosphate (R05627, EC 3.6.1.27). Catalysed by undecaprenyl-diphosphatase: bacA (NWMN_0652).

[Other genes on the map]
pbpB (NWMN_1361): penicillin binding protein 2 [K05366; EC 2.4.99.28, 3.4.16.4]
NWMN_0978: cell division protein [K03588; EC 2.4.99.28]
NWMN_1988: cell division protein [K05837; EC 2.4.99.28]
pbp4 (NWMN_0612): penicillin-binding protein 4 [K07258; EC 3.4.16.4]
NWMN_1623: glycosyl transferase, family 51 [K12551; EC 2.4.99.28]
NWMN_1766: monofunctional glycosyltransferase [K04478; EC 2.4.99.28]
pbpA (NWMN_1091): penicillin-binding protein 1 [K12552; EC 3.4.-.-]
pbpC (NWMN_1455): penicillin-binding protein 3 [K12553; EC 3.4.-.-]
